Glycerolipid metabolism - Komagataeibacter sucrofermentans
KEGG pathway ksu00561
Organism: Komagataeibacter sucrofermentans (Prokaryotes > Bacteria > Alphaproteobacteria > Komagataeibacter)
Projected from a reference pathway through KEGG orthologs, so not all of it need apply to this organism.
Class: Metabolism > Lipid metabolism

[Reactions]
- 1-Acyl-sn-glycerol 3-phosphate => Phosphatidate. Phosphatidate + CoA <=> 1-Acyl-sn-glycerol 3-phosphate + Acyl-CoA (R02241, EC 2.3.1.51). Catalysed by 1-acyl-sn-glycerol-3-phosphate acyltransferase: ACM0P6_05700.
- Glycerol => sn-Glycerol 3-phosphate. ATP + Glycerol <=> ADP + sn-Glycerol 3-phosphate (R00847, EC 2.7.1.30). Catalysed by glycerol kinase: glpK (ACM0P6_01195), glpK (ACM0P6_07025).
- Acyl phosphate + sn-Glycerol 3-phosphate => 1-Acyl-sn-glycerol 3-phosphate. Acyl phosphate + sn-Glycerol 3-phosphate <=> 1-Acyl-sn-glycerol 3-phosphate + Orthophosphate (R12241, EC 2.3.1.275). Catalysed by acyl phosphate:glycerol-3-phosphate acyltransferase: plsY (ACM0P6_07170).
- Glycerone => Glycerone phosphate. ATP + Glycerone <=> ADP + Glycerone phosphate (R01011, EC 2.7.1.29). Catalysed by glycerone kinase: ACM0P6_03070.
- D-Glyceraldehyde <=> D-Glycerate. D-Glyceraldehyde + NAD+ + H2O <=> D-Glycerate + NADH + H+ (R01752, EC 1.2.1.3). Catalysed by aldehyde dehydrogenase (NAD+): ACM0P6_06930.
- D-Glycerate => 2-Phospho-D-glycerate. D-Glycerate + ATP <=> 2-Phospho-D-glycerate + ADP (R08572, EC 2.7.1.165). Catalysed by glycerate 2-kinase: ACM0P6_12150.
- Acyl-[acyl-carrier protein] => Acyl phosphate. Acyl-[acyl-carrier protein] + Orthophosphate <=> Acyl phosphate + Acyl-carrier protein (R12240, EC 2.3.1.274). Catalysed by phosphate acyltransferase: plsX (ACM0P6_05395).

[Other genes on the map]
- ACM0P6_01465: PQQ-binding-like beta-propeller repeat protein [K08261; EC 1.1.99.21, 1.1.99.22]
- ACM0P6_01460: glycerol dehydrogenase [K28751; EC 1.1.99.21, 1.1.99.22]
